A KEGG organism pathway
Organism: Chitinophaga sp. MD30 (Prokaryotes > Bacteria > Bacteroidota > Chitinophaga)
The steps and any description are KEGG's general ones. This genome's genes are matched to them by orthology.

[Genes]
- CK934_10870: anthranilate synthase component I [K01657; EC 4.1.3.27]
- CK934_10875: aminodeoxychorismate/anthranilate synthase component II [K01658; EC 4.1.3.27]
- CK934_04940: hypothetical protein [K01999]
- CK934_07070: long-chain fatty acid--CoA ligase [K01897; EC 6.2.1.3]
- CK934_15180: long-chain fatty acid--CoA ligase [K01897; EC 6.2.1.3]
- CK934_15460: long-chain fatty acid--CoA ligase [K01897; EC 6.2.1.3]
- ribD (CK934_26665): (GenBank) riboflavin biosynthesis protein RibD [K11752; EC 3.5.4.26, 1.1.1.193]
- CK934_25630: hypothetical protein [K09936]
- CK934_15245: RND transporter [K18139]
- CK934_16990: RND transporter [K18139]
- CK934_21590: RND transporter [K18139]
- CK934_24725: RND transporter [K18139]
- CK934_19115: ABC transporter substrate-binding protein [K02035]
- CK934_18650: ABC transporter permease [K02033]
- CK934_06430: peptide transporter [K02034]
- CK934_09395: ABC transporter ATP-binding protein [K02031]
- CK934_27620: membrane protein insertase YidC [K03217]
- CK934_20905: hypothetical protein [K15654]
- CK934_00030: hypothetical protein [K15655]
- CK934_25190: protein translocase subunit SecDF [K12257]
- secE (CK934_10680): (GenBank) preprotein translocase subunit SecE [K03073]
- CK934_14270: preprotein translocase subunit SecG [K03075]
- CK934_10245: preprotein translocase subunit SecY [K03076]
- yajC (CK934_25170): (GenBank) preprotein translocase subunit YajC [K03210]
- secA (CK934_01730): (GenBank) preprotein translocase subunit SecA [K03070; EC 7.4.2.8]
- CK934_22560: signal recognition particle-docking protein FtsY [K03110]
- CK934_08070: signal recognition particle protein [K03106; EC 3.6.5.4]
- CK934_24720: phospholipase C, phosphocholine-specific [K01114; EC 3.1.4.3]

The pathway described above: Quorum sensing - Chitinophaga sp. MD30
KEGG pathway chim02024
Class: Cellular Processes > Cellular community - prokaryotes
